EIF5A hypusination in Capsicum annuum

Class: Protein modification. Proteins placed by automatic annotation (unreviewed entries).

Member: deoxyhypusine monooxygenase (EC 1.14.99.29). Genes: T459_00736 (A0A2G3AF53)
  [eIF5A protein]-deoxyhypusine + AH2 + O2 = [eIF5A protein]-hypusine + A + H2O [RHEA:14101]
